Biosynthesis of various plant secondary metabolites - Sphingomonas lutea
KEGG pathway slut00999
Organism: Sphingomonas lutea (Prokaryotes > Bacteria > Alphaproteobacteria > Sphingomonas)
The steps and any description are KEGG's general ones. This genome's genes are matched to them by orthology.
Only part of this genome's gene assignments is listed here.
Class: Metabolism > Biosynthesis of other secondary metabolites

[Reactions]
* L-Methionine => S-Adenosyl-L-methionine. Orthophosphate + Diphosphate + S-Adenosyl-L-methionine <=> ATP + L-Methionine + H2O (R00177, EC 2.5.1.6). Catalysed by S-adenosylmethionine synthetase: H9L13_10750.
